A KEGG organism pathway
Organism: Pelagibacterium flavum (Prokaryotes > Bacteria > Alphaproteobacteria > Pelagibacterium)
Projected from a reference pathway through KEGG orthologs, so not all of it need apply to this organism.

Reaction sequence 1
1. L-Glutamate => N-Acetyl-L-glutamate. Acetyl-CoA + L-Glutamate <=> CoA + N-Acetyl-L-glutamate (R00259, EC 2.3.1.1). Catalysed by glutamate N-acetyltransferase / amino-acid N-acetyltransferase: argJ (OF122_03295).
2. N-Acetyl-L-glutamate => N-Acetyl-L-glutamate 5-phosphate. ATP + N-Acetyl-L-glutamate <=> ADP + N-Acetyl-L-glutamate 5-phosphate (R02649, EC 2.7.2.8). Catalysed by acetylglutamate kinase: argB (OF122_17485).
3. N-Acetyl-L-glutamate 5-phosphate => N-Acetyl-L-glutamate 5-semialdehyde. N-Acetyl-L-glutamate 5-semialdehyde + Orthophosphate + NADP+ <=> N-Acetyl-L-glutamate 5-phosphate + NADPH + H+ (R03443, EC 1.2.1.38). Catalysed by N-acetyl-gamma-glutamyl-phosphate reductase: argC (OF122_11645).
4. N-Acetyl-L-glutamate 5-semialdehyde => N-Acetylornithine. N-Acetylornithine + 2-Oxoglutarate <=> N-Acetyl-L-glutamate 5-semialdehyde + L-Glutamate (R02283, EC 2.6.1.11). Catalysed by acetylornithine/N-succinyldiaminopimelate aminotransferase: OF122_16740.
5. N-Acetylornithine => L-Ornithine. N-Acetylornithine + H2O <=> Acetate + L-Ornithine (R00669, EC 3.5.1.16). Catalysed by acetylornithine deacetylase: argE (OF122_17130). Alternatively: N-Acetylornithine + L-Glutamate <=> L-Ornithine + N-Acetyl-L-glutamate (R02282, EC 2.3.1.35). Catalysed by glutamate N-acetyltransferase / amino-acid N-acetyltransferase: argJ.

Reaction sequence 2
1. Carbamoyl phosphate + L-Ornithine => L-Citrulline. Carbamoyl phosphate + L-Ornithine <=> Orthophosphate + L-Citrulline (R01398, EC 2.1.3.3). Catalysed by ornithine carbamoyltransferase: argF (OF122_16735).
2. L-Citrulline + L-Aspartate => N-(L-Arginino)succinate. ATP + L-Citrulline + L-Aspartate <=> AMP + Diphosphate + N-(L-Arginino)succinate (R01954, EC 6.3.4.5). Catalysed by argininosuccinate synthase: OF122_00895.
3. N-(L-Arginino)succinate => L-Arginine + Fumarate. N-(L-Arginino)succinate <=> Fumarate + L-Arginine (R01086, EC 4.3.2.1). Catalysed by argininosuccinate lyase: argH (OF122_02975), argH (OF122_17285).

Reaction sequence 3 (genes listed for only part of it)
1. Ammonia => L-Glutamine. ATP + L-Glutamate + Ammonia <=> ADP + Orthophosphate + L-Glutamine (R00253, EC 6.3.1.2). Catalysed by glutamine synthetase: glnA (OF122_10130).
2. L-Glutamine => Carbamoyl phosphate. 2 ATP + L-Glutamine + HCO3- + H2O <=> 2 ADP + Orthophosphate + L-Glutamate + Carbamoyl phosphate (R00575, EC 6.3.5.5). Catalysed by carbamoyl-phosphate synthase large subunit: carB (OF122_06305); carbamoyl-phosphate synthase small subunit: carA (OF122_06365).
3. Carbamoyl phosphate => L-Citrulline. Reaction R01398 (argF), as in step 1 of reaction sequence 2.
4. L-Citrulline => N-(L-Arginino)succinate. Reaction R01954 (OF122_00895), as in step 2 of reaction sequence 2.
5. N-(L-Arginino)succinate => L-Arginine. Reaction R01086 (argH), as in step 3 of reaction sequence 2.
6. L-Arginine => CO2 + Ammonia. Reaction R13308. No gene is listed for this step.

Further reactions
  N-Acetyl-L-citrulline => L-Citrulline. N-Acetyl-L-citrulline + H2O <=> Acetate + L-Citrulline (R09107, EC 3.5.1.16). Catalysed by acetylornithine deacetylase: argE.
  L-Arginine => L-Ornithine + Urea. L-Arginine + H2O <=> L-Ornithine + Urea (R00551, EC 3.5.3.1). Catalysed by arginase: rocF (OF122_10450).
  L-Glutamate <=> Ammonia. L-Glutamate + NAD+ + H2O <=> 2-Oxoglutarate + Ammonia + NADH + H+ (R00243, EC 1.4.1.2). Catalysed by glutamate dehydrogenase: OF122_00965.
  Ammonia <=> Carbamoyl phosphate. ATP + Ammonia + HCO3- <=> ADP + Carbamoyl phosphate + H2O (R00150, EC 2.7.2.2). Catalysed by carbamate kinase: arcC (OF122_06640).
  L-Glutamate <=> Ammonia. L-Glutamate + NADP+ + H2O <=> 2-Oxoglutarate + Ammonia + NADPH + H+ (R00248, EC 1.4.1.4). Catalysed by glutamate dehydrogenase (NADP+): gdhA (OF122_13975).
  L-Glutamine => Ammonia. L-Glutamine + H2O <=> L-Glutamate + Ammonia (R00256, EC 3.5.1.2, 6.3.5.5). Catalysed by carbamoyl-phosphate synthase large subunit: carB; carbamoyl-phosphate synthase small subunit: carA; phosphoribosylformylglycinamidine synthase subunit PurQ / glutaminase: purQ (OF122_08550).
  Urea-1-carboxylate => CO2. Urea-1-carboxylate + H2O <=> 2 CO2 + 2 Ammonia (R00005, EC 3.5.1.54). Catalysed by allophanate hydrolase: OF122_10640.
  Urea => Ammonia + HCO3-. Urea + 2 H2O <=> HCO3- + 2 Ammonia (R13420, EC 3.5.1.5). Catalysed by urease subunit alpha: ureC (OF122_19090); urease subunit beta: OF122_19080; urease subunit gamma: OF122_19070.
  2-Oxoglutarate => L-Glutamate. L-Aspartate + 2-Oxoglutarate <=> Oxaloacetate + L-Glutamate (R00355, EC 2.6.1.1). Catalysed by aspartate aminotransferase: OF122_06260, OF122_18335; aspartate aminotransferase: OF122_16230.

Name of this pathway: Arginine biosynthesis - Pelagibacterium flavum
KEGG pathway pem00220
Class: Metabolism > Amino acid metabolism

Modules complete in this genome
  Ornithine biosynthesis, glutamate => ornithine (M00028)
  Arginine biosynthesis, ornithine => arginine (M00844)
